XMP biosynthesis via salvage pathway in Acetobacter aceti

Class: Purine metabolism. Proteins placed by automatic annotation (unreviewed entries).

Sub-pathway: XMP from xanthine
Step 1 of 1: xanthine phosphoribosyltransferase (EC 2.4.2.22); hypoxanthine phosphoribosyltransferase (EC 2.4.2.8). Genes: gpt (A0U92_08445, A0A1U9KG75)
  XMP + diphosphate = xanthine + 5-phospho-alpha-D-ribose 1-diphosphate [RHEA:10800]
  GMP + diphosphate = guanine + 5-phospho-alpha-D-ribose 1-diphosphate [RHEA:25424]
  IMP + diphosphate = hypoxanthine + 5-phospho-alpha-D-ribose 1-diphosphate [RHEA:17973]
